Purine nucleoside salvage in Vagococcus carniphilus

Class: Purine metabolism. Proteins placed by automatic annotation (unreviewed entries).

Member: purine-nucleoside phosphorylase (EC 2.4.2.1). Genes: CBF28_11730 (A0A430AVF8)
  a purine 2'-deoxy-D-ribonucleoside + phosphate = a purine nucleobase + 2-deoxy-alpha-D-ribose 1-phosphate [RHEA:36431]
